Purine nucleoside salvage in Paenibacillus sacheonensis

Class: Purine metabolism. Proteins placed by automatic annotation (unreviewed entries).

Member: purine-nucleoside phosphorylase (EC 2.4.2.1). Genes: GT003_08260 (A0A7X4YP06)
  a purine 2'-deoxy-D-ribonucleoside + phosphate = a purine nucleobase + 2-deoxy-alpha-D-ribose 1-phosphate [RHEA:36431]
